Nitrotoluene degradation - Hyphomicrobium nitrativorans
KEGG pathway hni00633
Organism: Hyphomicrobium nitrativorans (Prokaryotes > Bacteria > Alphaproteobacteria > Hyphomicrobium)
Genes are placed on KEGG's reference pathway by orthology. The organism may not use every step.
Class: Metabolism > Xenobiotics biodegradation and metabolism

Reactions
- Trinitrotoluene => 4-Hydroxylamino-2,6-dinitrotoluene. Trinitrotoluene + 2 NADPH + 2 H+ <=> 4-Hydroxylamino-2,6-dinitrotoluene + 2 NADP+ + H2O (R08014, EC 1.-.-.-). Catalysed by N-ethylmaleimide reductase: W911_08590.
- Trinitrotoluene => 4-Hydroxylamino-2,6-dinitrotoluene. Trinitrotoluene + 2 NADH + 2 H+ <=> 4-Hydroxylamino-2,6-dinitrotoluene + 2 NAD+ + H2O (R08017, EC 1.-.-.-). Catalysed by N-ethylmaleimide reductase: W911_08590.
- Trinitrotoluene => 2-Hydroxylamino-4,6-dinitrotoluene. Trinitrotoluene + 2 NADH + 2 H+ <=> 2-Hydroxylamino-4,6-dinitrotoluene + 2 NAD+ + H2O (R08042, EC 1.-.-.-). Catalysed by N-ethylmaleimide reductase: W911_08590.
